AGORA2 Anaerovorax odorimutans DSM 5092: Peptide metabolism
Organism: Anaerovorax odorimutans DSM 5092
18 reactions and 3 genes.

- L-alanyl-L-aspartate + Water <-> L-alanine + L-aspartate in the cytosol. Hydrolysis of L-alanyl-L-aspartate (EC 3.4.11.23), encoded by K292_RS0111450 or K292_RS16655 or K292_RS0102480. MetaNetX MNXR63966.
- L-alanyl-L-glutamine + Water <-> L-alanine + L-glutamine in the cytosol. Hydrolysis of L-alanyl-L-glutamine (EC 3.4.11.23), encoded by K292_RS0111450 or K292_RS16655 or K292_RS0102480. MetaNetX MNXR63967.
- L-alanyl-L-glutamate + Water <-> L-alanine + L-glutamate in the cytosol. Hydrolysis of L-alanyl-L-glutamate (EC 3.4.11.23), encoded by K292_RS0111450 or K292_RS16655 or K292_RS0102480. MetaNetX MNXR46338.
- L-alanylglycine + Water <-> L-alanine + Glycine in the cytosol. Hydrolysis of L-alanylglycine (EC 3.4.11.23), encoded by K292_RS0111450 or K292_RS16655 or K292_RS0102480. MetaNetX MNXR63968.
- L-alanyl-L-histidine + Water <-> L-alanine + L-histidine in the cytosol. Hydrolysis of L-alanyl-L-histidine (EC 3.4.11.23), encoded by K292_RS0111450 or K292_RS16655 or K292_RS0102480. MetaNetX MNXR63969.
- L-alanyl-L-leucine + Water <-> L-alanine + L-leucine in the cytosol. Hydrolysis of L-alanyl-L-leucine (EC 3.4.11.23), encoded by K292_RS0111450 or K292_RS16655 or K292_RS0102480. MetaNetX MNXR14387.
- L-alanyl-L-threonine + Water <-> L-alanine + L-threonine in the cytosol. Hydrolysis of L-alanyl-L-threonine (EC 3.4.11.23), encoded by K292_RS0111450 or K292_RS16655 or K292_RS0102480. MetaNetX MNXR80879.
- Water + L-methionyl-L-alanine <-> L-alanine + L-methionine in the cytosol. Hydrolysis of L-methionyl-L-alanine (EC 3.4.11.23), encoded by K292_RS0111450 or K292_RS16655 or K292_RS0102480. MetaNetX MNXR80876.
- Glycyl-L-methionine + Water <-> Glycine + L-methionine in the cytosol. Hydrolysis of Glycyl-L-methionine (EC 3.4.11.23), encoded by K292_RS0111450 or K292_RS16655 or K292_RS0102480. MetaNetX MNXR63965.
- Glycyl-L-asparagine + Water <-> L-asparagine + Glycine in the cytosol. Hydrolysis of Glycyl-L-asparagine (EC 3.4.11.23), encoded by K292_RS0111450 or K292_RS16655 or K292_RS0102480. MetaNetX MNXR63971.
- Glycyl-L-aspartate + Water <-> L-aspartate + Glycine in the cytosol. Hydrolysis of Glycyl-L-aspartate (EC 3.4.11.23), encoded by K292_RS0111450 or K292_RS16655 or K292_RS0102480. MetaNetX MNXR63975.
- Glycyl-L-glutamine + Water <-> L-glutamine + Glycine in the cytosol. Hydrolysis of Glycyl-L-glutamine (EC 3.4.11.23), encoded by K292_RS0111450 or K292_RS16655 or K292_RS0102480. MetaNetX MNXR63972.
- Glycyl-L-glutamate + Water <-> L-glutamate + Glycine in the cytosol. Hydrolysis of Glycyl-L-glutamate (EC 3.4.11.23), encoded by K292_RS0111450 or K292_RS16655 or K292_RS0102480. MetaNetX MNXR63973.
- Glycylleucine + Water <-> Glycine + L-leucine in the cytosol. Hydrolysis of Glycylleucine (EC 3.4.11.2), encoded by K292_RS0111450 or K292_RS16655 or K292_RS0102480. MetaNetX MNXR100349.
- Glycylphenylalanine + Water <-> Glycine + L-phenylalanine in the cytosol. Hydrolysis of Glycylphenylalanine (EC 3.4.11.2), encoded by K292_RS0111450 or K292_RS16655 or K292_RS0102480. MetaNetX MNXR100357.
- Glycylproline + Water <-> Glycine + L-proline in the cytosol. Hydrolysis of Prolylglycine (EC 3.4.13.18), encoded by K292_RS0111450 or K292_RS16655 or K292_RS0102480. MetaNetX MNXR100360.
- Glycyl-L-tyrosine + Water <-> Glycine + L-tyrosine in the cytosol. Hydrolysis of Glycyl-L-tyrosine (EC 3.4.11.23), encoded by K292_RS0111450 or K292_RS16655 or K292_RS0102480. MetaNetX MNXR29607.
- Gly-Cys + Water -> L-cysteine + Glycine in the cytosol. Gly-Cys aminopeptidase, encoded by K292_RS0111450 or K292_RS16655 or K292_RS0102480. MetaNetX MNXR29604.

Genes: K292_RS0111450, K292_RS16655, K292_RS0102480